One subsystem of EMBL GEMs Streptomyces tsukubensis F601, a genome-scale metabolic model of Streptomyces tsukubensis F601: 24 reactions and 14 genes.
The model file names no subsystems; reactions are grouped by the subsystem or pathway that their identifiers have in BiGG, VMH, KEGG or MetaCyc, so a group may be only a fragment of its pathway.

- D-Alanyl-D-alanine + H2O → 2 D-Alanine in the cytosol. D-alanine-D-alanine dipeptidase (EC 3.4.13.22), encoded by WP_077971545.1.
- H2O + Two disacharide linked murein units, pentapeptide crosslinked tetrapeptide (A2pm->D-ala) (middle of chain) → Two linked disacharide pentapeptide and tetrapeptide murein units (uncrosslinked, middle of chain) in the periplasm. Murein D,D-endopeptidase (murein5px4p) (periplasm), encoded by WP_077970755.1 or WP_077973610.1.
- H2O + Three disacharide linked murein units (tetrapeptide crosslinked tetrapeptide (A2pm->D-ala) & tetrapeptide corsslinked tetrapeptide (A2pm->D-ala)) (middle of chain) → Three disacharide linked murein units (tetrapeptide crosslinked tetrapeptide (A2pm->D-ala), one uncrosslinked tetrapaptide) (middle of chain) in the periplasm. Murein D,D-endopeptidase (murein4px4px4p) (periplasm), encoded by WP_077970755.1 or WP_077973610.1.
- Three disacharide linked murein units (tetrapeptide crosslinked tetrapeptide (A2pm->D-ala), one uncrosslinked tetrapaptide) (middle of chain) → N-Acetyl-D-glucosamine(anhydrous)N-Acetylmuramyl-tetrapeptide + Two disacharide linked murein units, tetrapeptide corsslinked tetrapeptide (A2pm->D-ala) (middle of chain) in the periplasm. Murein lytic transglycosylase (murein4px4p4p) (periplasm), encoded by WP_077968806.1 or WP_077972432.1.
- N-Acetyl-D-glucosamine(anhydrous)N-Acetylmuramyl-tetrapeptide [periplasm] + H+ [periplasm] → N-Acetyl-D-glucosamine(anhydrous)N-Acetylmuramyl-tetrapeptide [cytosol] + H+ [cytosol]. GlcNAc-anhMurNAc tetrapeptide transport in via proton symport (periplasm), no gene assigned.
- N-Acetyl-D-glucosamine(anhydrous)N-Acetylmuramyl-tetrapeptide + H2O → L-alanine-D-glutamate-meso-2,6-diaminoheptanedioate-D-alanine + N-Acetyl-D-glucosamine(anhydrous)N-Acetylmuramic acid in the cytosol. N-Acetyl-D-glucosamine(anhydrous)N-Acetylmuramyl-tetrapeptide amidase, encoded by WP_077968165.1 or WP_077973069.1.
- L-alanine-D-glutamate-meso-2,6-diaminoheptanedioate-D-alanine + H2O → L-alanine-D-glutamate-meso-2,6-diaminoheptanedioate + D-Alanine in the cytosol. Tetrapeptide L,D-carboxypeptidase, encoded by WP_077965588.1.
- L-alanine-D-glutamate-meso-2,6-diaminoheptanedioate + ATP + UDP-N-acetylmuramate → ADP + H+ + Phosphate + UDP-N-acetylmuramoyl-L-alanyl-D-gamma-glutamyl-meso-2,6-diaminopimelate in the cytosol. UDP-N-acetylmuramate:L-alanyl-gamma-D-glutamyl-meso-diaminopimelate ligase, no gene assigned.
- N-Acetyl-D-glucosamine(anhydrous)N-Acetylmuramic acid + H2O → N-Acetyl-D-glucosamine + 1,6-anhydrous-N-Acetylmuramate in the cytosol. N-Acetyl-D-glucosamine(anhydrous)N-Acetylmuramyl beta -1,4-N-acetylglucosaminidase, encoded by WP_077973246.1.
- N-Acetyl-D-glucosamine + ATP → N-Acetyl-D-glucosamine 6-phosphate + ADP + H+ in the cytosol. N-acetylglucosamine kinase (EC 2.7.1.59), no gene assigned.
- 1,6-anhydrous-N-Acetylmuramate + ATP + H2O → N-acetylmuramate 6-phosphate + ADP + H+ in the cytosol. 1,6-anhydrous-N-Acetylmuramate kinase, no gene assigned.
- N-Acetyl-D-glucosamine(anhydrous)N-Acetylmuramyl-tetrapeptide + H2O → D-Alanine + N-Acetyl-D-glucosamine(anhydrous)N-Acetylmuramyl-tripeptide in the cytosol. N-Acetyl-D-glucosamine(anhydrous)N-Acetylmuramyl-tetrapeptide L,D-carboxypeptidase, encoded by WP_077965588.1.
- N-Acetyl-D-glucosamine(anhydrous)N-Acetylmuramyl-tripeptide + H2O → L-alanine-D-glutamate-meso-2,6-diaminoheptanedioate + N-Acetyl-D-glucosamine(anhydrous)N-Acetylmuramic acid in the cytosol. N-Acetyl-D-glucosamine(anhydrous)N-Acetylmuramyl-tripeptide amidase, encoded by WP_077968165.1 or WP_077973069.1.
- N-Acetyl-D-glucosamine(anhydrous)N-Acetylmuramyl-tripeptide + H2O → N-Acetyl-D-glucosamine + 1,6-anhydrous-N-Acetylmuramyl-tripeptide in the cytosol. N-Acetyl-D-glucosamine(anhydrous)N-Acetylmuramyl-tripeptide beta -1,4-N-acetylglucosaminidase, encoded by WP_077973246.1.
- 1,6-anhydrous-N-Acetylmuramyl-tripeptide + H2O → L-alanine-D-glutamate-meso-2,6-diaminoheptanedioate + 1,6-anhydrous-N-Acetylmuramate in the cytosol. Anhydrous-N-Acetylmuramyl-tripeptide amidase, encoded by WP_077968165.1 or WP_077973069.1.
- N-Acetyl-D-glucosamine(anhydrous)N-Acetylmuramyl-tetrapeptide + H2O → N-Acetyl-D-glucosamine + 1,6-anhydrous-N-Acetylmuramyl-tetrapeptide in the cytosol. N-Acetyl-D-glucosamine(anhydrous)N-Acetylmuramyl-tetrapeptide beta -1,4-N-acetylglucosaminidase, encoded by WP_077973246.1.
- 1,6-anhydrous-N-Acetylmuramyl-tetrapeptide + H2O → L-alanine-D-glutamate-meso-2,6-diaminoheptanedioate-D-alanine + 1,6-anhydrous-N-Acetylmuramate in the cytosol. Anhydrous-N-Acetylmuramyl-tetrapeptide amidase, encoded by WP_077968165.1 or WP_077973069.1.
- 1,6-anhydrous-N-Acetylmuramyl-tetrapeptide + H2O → D-Alanine + 1,6-anhydrous-N-Acetylmuramyl-tripeptide in the cytosol. Anhydrous-N-Acetylmuramyl-tetrapeptide L,D-carboxypeptidase, encoded by WP_077965588.1.
- H2O + Two disacharide linked murein units, tetrapeptide corsslinked tetrapeptide (A2pm->D-ala) (middle of chain) → Two linked disacharide tetrapeptide murein units (uncrosslinked, middle of chain) in the periplasm. Murein D,D-endopeptidase (murein4px4p) (periplasm), encoded by WP_077970755.1 or WP_077973610.1.
- Two linked disacharide tetrapeptide murein units (uncrosslinked, middle of chain) → 2 N-Acetyl-D-glucosamine(anhydrous)N-Acetylmuramyl-tetrapeptide in the periplasm. Murein lytic transglycosylase (murein4p4p) (periplasm), encoded by WP_077968806.1 or WP_077972432.1.
- H2O + Two disacharide linked murein units, pentapeptide corsslinked tripeptide (A2pm->A2pm) (middle of chain) → Two linked disacharide pentapeptide and tripeptide murein units (uncrosslinked, middle of chain) in the periplasm. Murein L,D-endopeptidase (murein5px3p) (periplasm), encoded by WP_077965796.1 or WP_077968816.1 or WP_077969969.1 or WP_077970827.1 or WP_077972293.1.
- Two linked disacharide tetrapeptide and tripeptide murein units (uncrosslinked, middle of chain) → N-Acetyl-D-glucosamine(anhydrous)N-Acetylmuramyl-tripeptide + N-Acetyl-D-glucosamine(anhydrous)N-Acetylmuramyl-tetrapeptide in the periplasm. Murein lytic transglycosylase (murein4p3p) (periplasm), encoded by WP_077968806.1 or WP_077972432.1.
- N-Acetyl-D-glucosamine(anhydrous)N-Acetylmuramyl-tripeptide [periplasm] + H+ [periplasm] → N-Acetyl-D-glucosamine(anhydrous)N-Acetylmuramyl-tripeptide [cytosol] + H+ [cytosol]. GlcNAc-anhMurNAc tripeptide transport in via proton symport (periplasm), no gene assigned.
- Two linked disacharide tripeptide murein units (uncrosslinked, middle of chain) → 2 N-Acetyl-D-glucosamine(anhydrous)N-Acetylmuramyl-tripeptide in the periplasm. Murein lytic transglycosylase (murein3p3p) (periplasm), encoded by WP_077968806.1 or WP_077972432.1.

Subsystem: Murein Recycling